Organism: Tritonibacter aquimaris. Proteins placed by automatic annotation (unreviewed entries).

Sub-pathway: (R)-pantoate from 3-methyl-2-oxobutanoate
Step 1 of 2: 3-methyl-2-oxobutanoate hydroxymethyltransferase (EC 2.1.2.11). Genes: panB (GG681_05345, A0A844AKQ0)
  (6R)-5,10-methylene-5,6,7,8-tetrahydrofolate + 3-methyl-2-oxobutanoate + H2O = 2-dehydropantoate + (6S)-5,6,7,8-tetrahydrofolate [RHEA:11824]

Sub-pathway: (R)-pantothenate from (R)-pantoate and beta-alanine
Step 1 of 1: pantoate--beta-alanine ligase (AMP-forming) (EC 6.3.2.1). Genes: panC (GG681_05350, A0A844AY04)
  (R)-pantoate + beta-alanine + ATP = (R)-pantothenate + AMP + diphosphate + H(+) [RHEA:10912]

Pathway: (R)-pantothenate biosynthesis (cofactor biosynthesis) in Tritonibacter aquimaris.
